Organism: Helianthus annuus
Source: MapMan bin assignment (PLAZA 5.0)

Genes assigned to this bin (26):
HanXRQChr02g0037601 HanXRQChr02g0033381 HanXRQChr10g0286431 HanXRQChr04g0097511 HanXRQChr10g0302371 HanXRQChr02g0033351 HanXRQChr10g0302271 HanXRQChr07g0189561 HanXRQChr10g0302241 HanXRQChr04g0097621 HanXRQChr10g0302291 HanXRQChr04g0116291 HanXRQChr02g0033341 HanXRQChr06g0169171 HanXRQChr15g0486211 HanXRQChr02g0037581 HanXRQChr02g0033371 HanXRQChr04g0098981 HanXRQChr02g0035671 HanXRQChr08g0218821 HanXRQChr04g0097631 HanXRQChr04g0097501 HanXRQChr02g0036101 HanXRQChr02g0033331 HanXRQChr10g0302891
HanXRQChr02g0033291

MapMan bin: Lipid metabolism > fatty acid biosynthesis > fatty acid desaturation > delta-7/delta-9 fatty acid desaturase (FAD5/ADS)
Identifier: 5.1.7.5
Parent bin: Lipid metabolism > fatty acid biosynthesis > fatty acid desaturation
